Mycolic acid biosynthesis in Streptosporangium album

Class: Lipid metabolism. Proteins placed by automatic annotation (unreviewed entries).

Member: enoyl-[acyl-carrier-protein] reductase (NADH) (EC 1.3.1.9). Genes: FHR32_006527 (A0A7W7S1G6)
  a 2,3-saturated acyl-[ACP] + NAD(+) = a (2E)-enoyl-[ACP] + NADH + H(+) [RHEA:10240]
